# Folate transport and metabolism - Streptomyces explomaris
KEGG pathway sexp04981
Organism: Streptomyces explomaris (Prokaryotes > Bacteria > Actinomycetota > Streptomyces)
Derived from the reference map by orthology, which does not show that the pathway is active here.
Only part of this genome's gene assignments is listed here.
Class: Organismal Systems > Digestive system

[Genes]
- mmuM (SLV14_001061): homocysteine S-methyltransferase [K00547; EC 2.1.1.10]
- metH (SLV14_006302): 5-methyltetrahydrofolate--homocysteine methyltransferase [K00548; EC 2.1.1.13]
